D-ribose degradation in Lactococcus garvieae Lg2

Class: Carbohydrate metabolism. Proteins placed by automatic annotation (unreviewed entries).

Sub-pathway: D-ribose 5-phosphate from beta-D-ribopyranose
Step 1 of 2: D-ribose pyranase (EC 5.4.99.62). Genes: rbsD (LCGL_0968, F9VDM7)
  beta-D-ribopyranose = beta-D-ribofuranose [RHEA:25432]
Step 2 of 2: ribokinase (EC 2.7.1.15). Genes: rbsK (LCGL_0967, F9VDM6)
  D-ribose + ATP = D-ribose 5-phosphate + ADP + H(+) [RHEA:13697]
